MapMan bin: Protein modification > phosphorylation > CMGC protein kinase superfamily > CDK protein kinase families > protein kinase (CDKB)
Species: Aquilegia oxysepala
Database: MapMan bin assignment (PLAZA 5.0)
Identifier: 18.4.3.1.2
Parent bin: Protein modification > phosphorylation > CMGC protein kinase superfamily > CDK protein kinase families

Genes assigned to this bin (1):
- Aqoxy4G03320
